Amino acid metabolism > degradation > cysteine > mercaptopyruvate sulfurtransferase
Cenchrus purpureus, MapMan bin assignment (PLAZA 5.0)

Identifier: 4.2.6.1
Parent bin: Amino acid metabolism > degradation > cysteine

Genes assigned to this bin (8):
GWHGAORA014540, GWHGAORA015463, GWHGAORA015500, GWHGAORA034730, GWHGAORA034743, GWHGAORA058436, GWHGAORA058454, GWHGAORA065345
